A KEGG organism pathway
Organism: Superficieibacter sp. HKU1 (Prokaryotes > Bacteria > Enterobacteria > Superficieibacter)
The steps and any description are KEGG's general ones. This genome's genes are matched to them by orthology.

## Genes
wecA (P0H77_14190): UDP-N-acetylglucosamine--undecaprenyl-phosphate N-acetylglucosaminephosphotransferase [K02851; EC 2.7.8.33, 2.7.8.35]
wecA (P0H77_21975): UDP-N-acetylglucosamine--undecaprenyl-phosphate N-acetylglucosaminephosphotransferase [K02851; EC 2.7.8.33, 2.7.8.35]

This pathway is O-Antigen repeat unit biosynthesis - Superficieibacter sp. HKU1.
KEGG pathway supe00542
Class: Metabolism > Glycan biosynthesis and metabolism
